UMP biosynthesis via de novo pathway in Stratiformator vulcanicus

Class: Pyrimidine metabolism. Proteins placed by automatic annotation (unreviewed entries).

Sub-pathway: (S)-dihydroorotate from bicarbonate
Step 1 of 3: carbamoyl-phosphate synthase (glutamine-hydrolyzing) (EC 6.3.5.5); glutaminase (EC 3.5.1.2). Genes: carA (Pan189_38120, A0A517R6D1)
  hydrogencarbonate + L-glutamine + 2 ATP + H2O = carbamoyl phosphate + L-glutamate + 2 ADP + phosphate + 2 H(+) [RHEA:18633]
  L-glutamine + H2O = L-glutamate + NH4(+) [RHEA:15889]
Step 1 of 3: carbamoyl-phosphate synthase (glutamine-hydrolyzing) (EC 6.3.5.5); carbamoyl-phosphate synthase (ammonia) (EC 6.3.4.16). Genes: carB (Pan189_02190, A0A517QW24)
  hydrogencarbonate + L-glutamine + 2 ATP + H2O = carbamoyl phosphate + L-glutamate + 2 ADP + phosphate + 2 H(+) [RHEA:18633]
  hydrogencarbonate + NH4(+) + 2 ATP = carbamoyl phosphate + 2 ADP + phosphate + 2 H(+) [RHEA:18029]
Step 2 of 3: aspartate carbamoyltransferase (EC 2.1.3.2). Genes: pyrB (Pan189_24390, A0A517R2H2)
  carbamoyl phosphate + L-aspartate = N-carbamoyl-L-aspartate + phosphate + H(+) [RHEA:20013]
Step 3 of 3: dihydroorotase (EC 3.5.2.3). Genes: pyrC (Pan189_24400, A0A517R2E4)
  (S)-dihydroorotate + H2O = N-carbamoyl-L-aspartate + H(+) [RHEA:24296]

Sub-pathway: UMP from orotate
Step 1 of 2: orotate phosphoribosyltransferase (EC 2.4.2.10). Genes: pyrE (Pan189_22810, A0A517R202)
  orotidine 5'-phosphate + diphosphate = orotate + 5-phospho-alpha-D-ribose 1-diphosphate [RHEA:10380]
Step 2 of 2: orotidine-5'-phosphate decarboxylase (EC 4.1.1.23). Genes: pyrF (Pan189_39390, A0A517R6S4)
  orotidine 5'-phosphate + H(+) = UMP + CO2 [RHEA:11596]

Not placed at a step:
Member. Genes: pyrD (Pan189_14350, A0A517QZK7)
  (S)-dihydroorotate + A = orotate + AH2 [RHEA:18073]
